Organism: Saccharata proteae CBS 121410. Proteins placed by automatic annotation (unreviewed entries).

Other members. Genes: K490DRAFT_72164 (A0A6A5YBX8)

Pathway: glycerol degradation via glycerol kinase pathway (polyol metabolism) in Saccharata proteae CBS 121410.
